FAD biosynthesis in Chitinophaga flava

Class: Cofactor biosynthesis. Proteins placed by automatic annotation (unreviewed entries).

Sub-pathway: FAD from FMN
Step 1 of 1: FAD synthase (EC 2.7.7.2); riboflavin kinase (EC 2.7.1.26). Genes: DF182_19450 (A0A365XT23)
  FMN + ATP + H(+) = FAD + diphosphate [RHEA:17237]
  riboflavin + ATP = FMN + ADP + H(+) [RHEA:14357]
